One subsystem of EMBL GEMs filamentous cyanobacterium ESFC 1, a genome-scale metabolic model of filamentous cyanobacterium ESFC 1: 28 reactions and 21 genes.
The model file names no subsystems; reactions are grouped by the subsystem or pathway that their identifiers have in BiGG, VMH, KEGG or MetaCyc, so a group may be only a fragment of its pathway.

reaction | equation | compartment | EC | gene rule | PMID
D-alanine-D-alanine dipeptidase | D-Alanyl-D-alanine + H2O => 2 D-Alanine | cytosol | 3.4.13.22 | WP_018400196.1 | -
Murein D,D-endopeptidase (murein5px4p) (periplasm) | H2O + Two disacharide linked murein units, pentapeptide crosslinked tetrapeptide (A2pm->D-ala) (middle of chain) => Two linked disacharide pentapeptide and tetrapeptide murein units (uncrosslinked, middle of chain) | periplasm | - | WP_018396662.1 or WP_018398541.1 or WP_018399653.1 | -
Murein D,D-endopeptidase (murein4px4px4p) (periplasm) | H2O + Three disacharide linked murein units (tetrapeptide crosslinked tetrapeptide (A2pm->D-ala) & tetrapeptide corsslinked tetrapeptide (A2pm->D-ala)) (middle of chain) => Three disacharide linked murein units (tetrapeptide crosslinked tetrapeptide (A2pm->D-ala), one uncrosslinked tetrapaptide) (middle of chain) | periplasm | - | WP_018396662.1 or WP_018398541.1 or WP_018399653.1 | -
Murein lytic transglycosylase (murein4px4p4p) (periplasm) | Three disacharide linked murein units (tetrapeptide crosslinked tetrapeptide (A2pm->D-ala), one uncrosslinked tetrapaptide) (middle of chain) => N-Acetyl-D-glucosamine(anhydrous)N-Acetylmuramyl-tetrapeptide + Two disacharide linked murein units, tetrapeptide corsslinked tetrapeptide (A2pm->D-ala) (middle of chain) | periplasm | - | WP_018396021.1 or WP_018398652.1 | -
GlcNAc-anhMurNAc tetrapeptide transport in via proton symport (periplasm) | N-Acetyl-D-glucosamine(anhydrous)N-Acetylmuramyl-tetrapeptide [periplasm] + H+ [periplasm] => N-Acetyl-D-glucosamine(anhydrous)N-Acetylmuramyl-tetrapeptide [cytosol] + H+ [cytosol] | several | - | - | -
N-Acetyl-D-glucosamine(anhydrous)N-Acetylmuramyl-tetrapeptide amidase | N-Acetyl-D-glucosamine(anhydrous)N-Acetylmuramyl-tetrapeptide + H2O => L-alanine-D-glutamate-meso-2,6-diaminoheptanedioate-D-alanine + N-Acetyl-D-glucosamine(anhydrous)N-Acetylmuramic acid | cytosol | - | WP_018398886.1 or WP_018400585.1 | -
Tetrapeptide L,D-carboxypeptidase | L-alanine-D-glutamate-meso-2,6-diaminoheptanedioate-D-alanine + H2O => L-alanine-D-glutamate-meso-2,6-diaminoheptanedioate + D-Alanine | cytosol | - | WP_018398973.1 | -
L-alanyl-gamma-D-glutamyl-meso-diaminopimelate hydrolase | L-alanine-D-glutamate-meso-2,6-diaminoheptanedioate + H2O => Meso-2,6-Diaminoheptanedioate + L-alanine-D-glutamate | cytosol | - | - | -
L-alanyl-gamma-glutamate epimerase | L-alanine-D-glutamate <=> L-alanine-L-glutamate | cytosol | 5.1.1.20 | WP_018400668.1 | -
L-alanyl-gamma-L-glutamate peptidase | L-alanine-L-glutamate + H2O => L-Alanine + L-Glutamate | cytosol | 3.4.13.18 | - | -
UDP-N-acetylmuramate:L-alanyl-gamma-D-glutamyl-meso-diaminopimelate ligase | L-alanine-D-glutamate-meso-2,6-diaminoheptanedioate + ATP + UDP-N-acetylmuramate => ADP + H+ + Phosphate + UDP-N-acetylmuramoyl-L-alanyl-D-gamma-glutamyl-meso-2,6-diaminopimelate | cytosol | - | - | -
N-Acetyl-D-glucosamine(anhydrous)N-Acetylmuramyl beta -1,4-N-acetylglucosaminidase | N-Acetyl-D-glucosamine(anhydrous)N-Acetylmuramic acid + H2O => N-Acetyl-D-glucosamine + 1,6-anhydrous-N-Acetylmuramate | cytosol | - | WP_018397346.1 or WP_018399576.1 | -
N-acetylglucosamine kinase | N-Acetyl-D-glucosamine + ATP => N-Acetyl-D-glucosamine 6-phosphate + ADP + H+ | cytosol | 2.7.1.59 | WP_018400713.1 | -
1,6-anhydrous-N-Acetylmuramate kinase | 1,6-anhydrous-N-Acetylmuramate + ATP + H2O => N-acetylmuramate 6-phosphate + ADP + H+ | cytosol | - | WP_018399636.1 | -
N-Acetyl-D-glucosamine(anhydrous)N-Acetylmuramyl-tetrapeptide L,D-carboxypeptidase | N-Acetyl-D-glucosamine(anhydrous)N-Acetylmuramyl-tetrapeptide + H2O => D-Alanine + N-Acetyl-D-glucosamine(anhydrous)N-Acetylmuramyl-tripeptide | cytosol | - | WP_018398973.1 | -
N-Acetyl-D-glucosamine(anhydrous)N-Acetylmuramyl-tripeptide amidase | N-Acetyl-D-glucosamine(anhydrous)N-Acetylmuramyl-tripeptide + H2O => L-alanine-D-glutamate-meso-2,6-diaminoheptanedioate + N-Acetyl-D-glucosamine(anhydrous)N-Acetylmuramic acid | cytosol | - | WP_018398886.1 or WP_018400585.1 | -
N-Acetyl-D-glucosamine(anhydrous)N-Acetylmuramyl-tripeptide beta -1,4-N-acetylglucosaminidase | N-Acetyl-D-glucosamine(anhydrous)N-Acetylmuramyl-tripeptide + H2O => N-Acetyl-D-glucosamine + 1,6-anhydrous-N-Acetylmuramyl-tripeptide | cytosol | - | WP_018397346.1 or WP_018399576.1 | -
Anhydrous-N-Acetylmuramyl-tripeptide amidase | 1,6-anhydrous-N-Acetylmuramyl-tripeptide + H2O => L-alanine-D-glutamate-meso-2,6-diaminoheptanedioate + 1,6-anhydrous-N-Acetylmuramate | cytosol | - | WP_018398886.1 or WP_018400585.1 | -
N-Acetyl-D-glucosamine(anhydrous)N-Acetylmuramyl-tetrapeptide beta -1,4-N-acetylglucosaminidase | N-Acetyl-D-glucosamine(anhydrous)N-Acetylmuramyl-tetrapeptide + H2O => N-Acetyl-D-glucosamine + 1,6-anhydrous-N-Acetylmuramyl-tetrapeptide | cytosol | - | WP_018397346.1 or WP_018399576.1 | -
Anhydrous-N-Acetylmuramyl-tetrapeptide amidase | 1,6-anhydrous-N-Acetylmuramyl-tetrapeptide + H2O => L-alanine-D-glutamate-meso-2,6-diaminoheptanedioate-D-alanine + 1,6-anhydrous-N-Acetylmuramate | cytosol | - | WP_018398886.1 or WP_018400585.1 | -
Anhydrous-N-Acetylmuramyl-tetrapeptide L,D-carboxypeptidase | 1,6-anhydrous-N-Acetylmuramyl-tetrapeptide + H2O => D-Alanine + 1,6-anhydrous-N-Acetylmuramyl-tripeptide | cytosol | - | WP_018398973.1 | -
Murein D,D-endopeptidase (murein4px4p) (periplasm) | H2O + Two disacharide linked murein units, tetrapeptide corsslinked tetrapeptide (A2pm->D-ala) (middle of chain) => Two linked disacharide tetrapeptide murein units (uncrosslinked, middle of chain) | periplasm | - | WP_018396662.1 or WP_018398541.1 or WP_018399653.1 | -
Murein lytic transglycosylase (murein4p4p) (periplasm) | Two linked disacharide tetrapeptide murein units (uncrosslinked, middle of chain) => 2 N-Acetyl-D-glucosamine(anhydrous)N-Acetylmuramyl-tetrapeptide | periplasm | - | WP_018396021.1 or WP_018398652.1 | -
Murein L,D-endopeptidase (murein3px3p) (periplasm) | H2O + Two disacharide linked murein units, tripeptide crosslinked tripeptide (A2pm->A2pm) (middle of chain) => Two linked disacharide tripeptide murein units (uncrosslinked, middle of chain) | periplasm | - | WP_018396677.1 or WP_018396678.1 or WP_018398126.1 or WP_018399029.1 or WP_018400702.1 or WP_081618917.1 or WP_081618991.1 | -
Murein lytic transglycosylase (murein3p3p) (periplasm) | Two linked disacharide tripeptide murein units (uncrosslinked, middle of chain) => 2 N-Acetyl-D-glucosamine(anhydrous)N-Acetylmuramyl-tripeptide | periplasm | - | WP_018396021.1 or WP_018398652.1 | -
GlcNAc-anhMurNAc tripeptide transport in via proton symport (periplasm) | N-Acetyl-D-glucosamine(anhydrous)N-Acetylmuramyl-tripeptide [periplasm] + H+ [periplasm] => N-Acetyl-D-glucosamine(anhydrous)N-Acetylmuramyl-tripeptide [cytosol] + H+ [cytosol] | several | - | - | -
Murein L,D-endopeptidase (murein5px3p) (periplasm) | H2O + Two disacharide linked murein units, pentapeptide corsslinked tripeptide (A2pm->A2pm) (middle of chain) => Two linked disacharide pentapeptide and tripeptide murein units (uncrosslinked, middle of chain) | periplasm | - | WP_018396677.1 or WP_018396678.1 or WP_018398126.1 or WP_018399029.1 or WP_018400702.1 or WP_081618917.1 or WP_081618991.1 | -
Murein lytic transglycosylase (murein4p3p) (periplasm) | Two linked disacharide tetrapeptide and tripeptide murein units (uncrosslinked, middle of chain) => N-Acetyl-D-glucosamine(anhydrous)N-Acetylmuramyl-tripeptide + N-Acetyl-D-glucosamine(anhydrous)N-Acetylmuramyl-tetrapeptide | periplasm | - | WP_018396021.1 or WP_018398652.1 | -

Subsystem: Murein Recycling